A KEGG organism pathway
Organism: Allofrancisella guangzhouensis (Prokaryotes > Bacteria > other Gammaproteobacteria > Allofrancisella)
The steps and any description are KEGG's general ones. This genome's genes are matched to them by orthology.
Only part of this genome's gene assignments is listed here.

Genes
secA (SD28_06140): preprotein translocase subunit SecA [K03070; EC 7.4.2.8]
SD28_01070: preprotein translocase subunit SecB [K03071]
SD28_03145: preprotein translocase subunit SecB [K03071]
SD28_03710: preprotein translocase subunit SecD [K03072]
SD28_02575: preprotein translocase subunit SecE [K03073]
SD28_03715: preprotein translocase subunit SecF [K03074]
SD28_00830: preprotein translocase subunit SecG [K03075]
secY (SD28_02410): preprotein translocase subunit SecY [K03076]
SD28_04920: signal recognition particle [K03106; EC 3.6.5.4]
SD28_00345: cell division protein FtsY [K03110]
SD28_03705: preprotein translocase subunit YajC [K03210]
SD28_01610: membrane protein [K03217]

Name of this pathway: Protein export - Allofrancisella guangzhouensis
KEGG pathway fgu03060
Class: Genetic Information Processing > Folding, sorting and degradation
